Pathway: Homologous recombination - Akkermansia glycaniphila
KEGG pathway agl03440
Organism: Akkermansia glycaniphila (Prokaryotes > Bacteria > Verrucomicrobiota > Akkermansia)
The steps and any description are KEGG's general ones. This genome's genes are matched to them by orthology.
Class: Genetic Information Processing > Replication and repair

## Genes
  PYTT_0646: recj: single-stranded-dna-specific exonuclease recj [K07462; EC 3.1.-.-]
  PYTT_0729: ssb: single-stranded dna-binding protein [K03111]
  PYTT_2343: recf: dna replication and repair protein recf [K03629]
  PYTT_0421: nucleic acid-binding ob-fold [K03584]
  PYTT_1588: recombination protein recr c4-type zinc finger [K06187]
  PYTT_1111: tigrfam reca: protein reca [K03553]
  PYTT_0599: pola: dna polymerase i [K02335; EC 2.7.7.7]
  PYTT_1881: ruva: holliday junction dna helicase ruva [K03550]
  PYTT_2126: ruvb: holliday junction dna helicase ruvb [K03551; EC 5.6.2.4]
  PYTT_2099: ruvc: crossover junction endodeoxyribonuclease ruvc [K01159; EC 3.1.21.10]
  PYTT_1679: dead/deah box helicase [K03655; EC 5.6.2.4]
  PYTT_1859: polc: dna polymerase iii alpha subunit [K02337; EC 2.7.7.7]
  PYTT_1078: dnan: dna polymerase iii beta subunit [K02338; EC 2.7.7.7]
  PYTT_1316: dnax nterm: dna polymerase iii subunit gamma and tau [K02343; EC 2.7.7.7]
  PYTT_1210: hola: dna polymerase iii delta subunit [K02340; EC 2.7.7.7]
  PYTT_0021: dna polymerase iii delta subunit [K02341; EC 2.7.7.7]
  PYTT_0519: exonuclease rnase t/dna polymerase iii [K02342; EC 2.7.7.7]
  PYTT_1975: pria: primosomal protein n' [K04066; EC 5.6.2.4]
